Pathway: Toluene degradation - Phytobacter sp. MRY16-398
KEGG pathway mety00623
Organism: Phytobacter sp. MRY16-398 (Prokaryotes > Bacteria > Enterobacteria > Phytobacter)
Genes are placed on KEGG's reference pathway by orthology. The organism may not use every step.
Class: Metabolism > Xenobiotics biodegradation and metabolism

Reactions:
- 3-Chloro-2-methyldienelactone => 3-Chloro-2-methylmaleylacetate. 3-Chloro-2-methyldienelactone + H2O <=> 3-Chloro-2-methylmaleylacetate (R09220, EC 3.1.1.45). Catalysed by carboxymethylenebutenolidase: MRY16398_54100.
- 2-Chloro-5-methyl-cis-dienelactone => 2-Chloro-5-methylmaleylacetate. 2-Chloro-5-methyl-cis-dienelactone + H2O <=> 2-Chloro-5-methylmaleylacetate (R09222, EC 3.1.1.45). Catalysed by carboxymethylenebutenolidase: MRY16398_54100.
